MapMan bin: Solute transport > channels > MIP family > Nodulin-26-like intrinsic protein (NIP)
Species: Chenopodium quinoa
Database: MapMan bin assignment (PLAZA 5.0)
Identifier: 24.3.1.1
Parent bin: Solute transport > channels > MIP family

Genes assigned to this bin (17):
- AUR62023187
- AUR62023189
- AUR62027328
- AUR62034418
- AUR62036616
- AUR62038055
- AUR62038181
- LOC110686237 (probable aquaporin NIP5-1)
- LOC110692873 (probable aquaporin NIP5-1)
- LOC110706975 (aquaporin NIP6-1-like)
- LOC110720278 (probable aquaporin NIP-type)
- LOC110720328 (probable aquaporin NIP-type)
- LOC110723180 (probable aquaporin NIP5-1)
- LOC110730388 (aquaporin NIP2-1-like)
- LOC110732245 (probable aquaporin NIP5-1)
- LOC110735474 (aquaporin NIP6-1-like)
- LOC110735486 (aquaporin NIP6-1-like)
